A KEGG organism pathway
Organism: Flavobacterium nackdongense (Prokaryotes > Bacteria > Bacteroidota > Flavobacterium)
Derived from the reference map by orthology, which does not show that the pathway is active here.

Genes:
- mutS (E1750_07825): DNA mismatch repair protein MutS [K03555]
- E1750_00635: DNA mismatch repair protein MutS [K07456]
- mutL (E1750_06120): DNA mismatch repair endonuclease MutL [K03572]
- E1750_01990: DNA mismatch repair protein [K03573]
- E1750_00580: ATP-dependent DNA helicase [K03657; EC 5.6.2.4]
- recJ (E1750_09575): single-stranded-DNA-specific exonuclease RecJ [K07462; EC 3.1.-.-]
- ssb (E1750_11280): single-stranded DNA-binding protein [K03111]
- E1750_12850: single-stranded DNA-binding protein [K03111]
- dnaE (E1750_09400): DNA polymerase III subunit alpha [K02337; EC 2.7.7.7]
- dnaN (E1750_02820): DNA polymerase III subunit beta [K02338; EC 2.7.7.7]
- dnaX (E1750_00290): DNA polymerase III subunit gamma/tau [K02343; EC 2.7.7.7]
- holA (E1750_00615): DNA polymerase III subunit delta [K02340; EC 2.7.7.7]
- E1750_10575: DNA polymerase III subunit [K02341; EC 2.7.7.7]
- E1750_00690: exonuclease [K02342; EC 2.7.7.7]
- E1750_02065: 3'-5' exonuclease [K02342; EC 2.7.7.7]
- E1750_05205: 3'-5' exonuclease [K02342; EC 2.7.7.7]
- E1750_06400: 3'-5' exonuclease [K02342; EC 2.7.7.7]
- E1750_14690: DNA polymerase III subunit epsilon [K02342; EC 2.7.7.7]
- E1750_17665: exonuclease [K02342; EC 2.7.7.7]
- ligA (E1750_03805): NAD-dependent DNA ligase LigA [K01972; EC 6.5.1.2]

This pathway is Mismatch repair - Flavobacterium nackdongense.
KEGG pathway fnk03430
Class: Genetic Information Processing > Replication and repair
